One subsystem of EMBL GEMs Lysinibacillus macroides DSM 54, a genome-scale metabolic model of Lysinibacillus macroides DSM 54: 3 reactions and 9 genes.
The model file names no subsystems; reactions are grouped by the subsystem or pathway that their identifiers have in BiGG, VMH, KEGG or MetaCyc, so a group may be only a fragment of its pathway.

reaction | equation | compartment | EC | gene rule | PMID
Acyl-CoA dehydrogenase (butanoyl-CoA) | Crotonoyl-CoA + H+ + NADH → Butanoyl-CoA + NAD+ | cytosol | 1.3.99.2 | WP_053993148.1 or WP_053993149.1 or WP_053993238.1 or WP_053993571.1 or WP_053995043.1 or WP_053997166.1 | -
Acyl-CoA dehydrogenase (hexanoyl-CoA) | H+ + Trans-Hex-2-enoyl-CoA + NADH → Hexanoyl-CoA (n-C6:0CoA) + NAD+ | cytosol | 1.3.1.44 | WP_053993148.1 or WP_053993149.1 or WP_053993571.1 | -
Fatty acid  CoA ligase  tetradecanoate | ATP + CoA + Tetradecanoate (n-C14:0) → AMP + Diphosphate + Tetradecanoyl-CoA (n-C14:0CoA) | cytosol | - | WP_053993237.1 or WP_053995121.1 or WP_053996401.1 | -

Genes: WP_053993148.1, WP_053993149.1, WP_053993238.1, WP_053993571.1, WP_053995043.1, WP_053997166.1, WP_053993237.1, WP_053995121.1, WP_053996401.1

Subsystem: Fatty Acid Degradation